Organism: Arabidopsis halleri
Source: AhalleriCyc enzyme list, placed on PMN pathways by enzyme name (computationally predicted pathway/genome database)

Reactions in order:
1. protoheme + 3 dioxygen + 6 reduced ferredoxin [iron-sulfur] cluster + 8 H+ => biliverdin-IX-α + Fe2+ + carbon monoxide + 6 oxidized ferredoxin [iron-sulfur] cluster + 3 H2O (EC 1.14.15.20)
   enzyme: heme oxygenase, encoded by Ah2G20250, Ah4G09190, Ah4G09420, Ah2G08850
2. biliverdin-IX-α + 2 reduced ferredoxin [iron-sulfur] cluster + 2 H+ => (3Z)-phytochromobilin + 2 oxidized ferredoxin [iron-sulfur] cluster (EC 1.3.7.4)
   enzyme: phytochromobilin:ferredoxin oxidoreductase, encoded by Ah3G09910
3. (3Z)-phytochromobilin => (3E)-phytochromobilin (EC 5.2.1)
   no enzyme is linked to this step in the database

Genes (5): Ah2G20250, Ah4G09190, Ah4G09420, Ah2G08850, Ah3G09910

The pathway described above is: phytochromobilin biosynthesis

Identifier: PWY-7170
Pathway class: Cofactor, Carrier, and Vitamin Biosynthesis
Linked pathways: protoheme -> heme b biosynthesis I (aerobic)
Evidence in the reference record: experimental
References: PMID 16428602

Summary (from the reference record of this pathway):
Phytochromes are photoreceptors that respond to red and far-red light in photosynthetic organisms. Phytochromes are dimeric proteins with each monomer covalently attached with a bilin chromophore [PMID 16387836, 20534495]. The plant bilin chromophore (3E)-phytochromobilin is synthesized from heme in the chloroplast. The assembly of phytochrome occurs in the cytoplasm. The committed step in phytochromobilin biosynthesis is catalyzed by heme oxygenase (HO). Although HOs with other regiospecificities were known from bacteria and insects, the Arabidopsis HOs were shown to only produce biliverdin (BV) IXalpha isomer from heme [PMID 19860740]. BV is subsequently reduced in plants to (3Z)- and (3E)-phytochromobilin [PMID 7744741]. It's not clear whether the isomerization of (3Z) to (3E)-phytochromobilin is enzyme catalyzed or spontaneous. Different BV reductases with unique double bond specificities found in different organisms divert BV to distinct end products, such as bilirubin in mammals, phycocyanobilin and phycoerythrobilin in cyanobacteria and red algae, and phytochromobilin in plants and green algae [PMID 11283349].
